Organism: Gossypium hirsutum
Source: MapMan bin assignment (PLAZA 5.0)

Genes assigned to this bin (3):
- Gohir.A11G103900
- Gohir.A08G117100
- Gohir.D11G108700

MapMan bin: Protein biosynthesis > organelle machinery > translation termination > peptide chain release factor (PrfA)
Identifier: 17.7.5.1
Parent bin: Protein biosynthesis > organelle machinery > translation termination
